L-methionine biosynthesis via de novo pathway in Sporisorium scitamineum

Class: Amino-acid biosynthesis. Proteins placed by automatic annotation (unreviewed entries).

Other members. Genes: SSCI52210.1 (A0A0F7SBM2)
